MapMan bin: Coenzyme metabolism > chlorophyll metabolism > chlorophyll catabolism > chlorophyll b reductase complex
Species: Durio zibethinus
Database: MapMan bin assignment (PLAZA 5.0)
Identifier: 7.13.2.4
Parent bin: Coenzyme metabolism > chlorophyll metabolism > chlorophyll catabolism
Child terms with annotated genes: Coenzyme metabolism > chlorophyll metabolism > chlorophyll catabolism > chlorophyll b reductase complex > component NYC1 (1); Coenzyme metabolism > chlorophyll metabolism > chlorophyll catabolism > chlorophyll b reductase complex > component NOL (1)

Coenzyme metabolism > chlorophyll metabolism > chlorophyll catabolism > chlorophyll b reductase complex > component NYC1 (1):
- Duzib150G0136

Coenzyme metabolism > chlorophyll metabolism > chlorophyll catabolism > chlorophyll b reductase complex > component NOL (1):
- Duzib114G0326
